# Basal transcription factors - Numenius arquata (Eurasian curlew)
KEGG pathway narq03022
Organism: Numenius arquata (Eurasian curlew) (Eukaryotes > Animals > Birds > other Neoaves)
The steps and any description are KEGG's general ones. This genome's genes are matched to them by orthology.
Only part of this genome's gene assignments is listed here.
Class: Genetic Information Processing > Transcription

[Genes]
  CDK7 (141477039): cyclin-dependent kinase 7 [K02202; EC 2.7.11.22, 2.7.11.23]
  TBPL2 (141465487): transcription initiation factor TFIID TATA-box-binding protein [K03120]
  TBP (141476576): transcription initiation factor TFIID TATA-box-binding protein [K03120]
  TBPL1 (141479469): transcription initiation factor TFIID TATA-box-binding protein [K03120]
  GTF2I (141473376): transcription initiation factor TFII-I [K03121]
  GTF2A2 (141470223): transcription initiation factor TFIIA small subunit [K03123]
  GTF2B (141467481): transcription initiation factor TFIIB [K03124]
  TAF1 (141464489): transcription initiation factor TFIID subunit 1 [K03125; EC 2.3.1.48, 2.7.11.1]
  TAF12 (141474218): transcription initiation factor TFIID subunit 12 [K03126]
  TAF13 (141471983): transcription initiation factor TFIID subunit 13 [K03127]
  TAF2 (141462865): transcription initiation factor TFIID subunit 2 [K03128]
  TAF4B (141463880): transcription initiation factor TFIID subunit 4 [K03129]
  TAF4 (141470901): transcription initiation factor TFIID subunit 4 [K03129]
  141471418: transcription initiation factor TFIID subunit 4 [K03129]
  TAF5 (141472095): transcription initiation factor TFIID subunit 5 [K03130]
  TAF5L (141479445): transcription initiation factor TFIID subunit 5 [K03130]
  TAF11 (141475211): transcription initiation factor TFIID subunit 11 [K03135]
  GTF2E1 (141467834): transcription initiation factor TFIIE subunit alpha [K03136]
  141469392: transcription initiation factor TFIIE subunit alpha [K03136]
  GTF2E2 (141469041): transcription initiation factor TFIIE subunit beta [K03137]
  GTF2F2 (141465126): transcription initiation factor TFIIF subunit beta [K03139; EC 5.6.2.-]
  GTF2H1 (141465702): transcription initiation factor TFIIH subunit 1 [K03141]
  141476909: transcription initiation factor TFIIH subunit 2 [K03142]
  ERCC3 (141462877): DNA excision repair protein ERCC-3 [K10843; EC 5.6.2.4]
  GTF2H5 (141479070): TFIIH basal transcription factor complex TTD-A subunit [K10845]
  TAF8 (141475144): transcription initiation factor TFIID subunit 8 [K14649]
  TAF3 (141462615): transcription initiation factor TFIID subunit 3 [K14650]
  TAF15 (141473190): transcription initiation factor TFIID subunit 15 [K14651]
